One subsystem of Path2Models BMID000000141095, a genome-scale metabolic model of Trypanosoma cruzi (strain CL Brener): 10 reactions and 13 genes.
The model assigns no subsystems; reactions are grouped by the KEGG pathway of their KEGG reaction, so a group may be only a fragment of its pathway. Arrows are two-way because the pipeline did not curate directions.

- CoA + acetoacetyl-CoA(4-) <-> 2 acetyl-CoA(4-) in the intracellular. Acetyl-CoA:acetyl-CoA C-acetyltransferase (EC 2.3.1.16, 2.3.1.9), encoded by 511003_60.
- H(+) + malonyl-CoA(5-) <-> CO(2) + acetyl-CoA(4-) in the intracellular. malonyl-CoA carboxy-lyase (acetyl-CoA-forming) (EC 4.1.1.9), encoded by 506401_50 or 509605_10.
- H(+) + malonyl-CoA(5-) + ADP + phosphate <-> acetyl-CoA(4-) + ATP + bicarbonate in the intracellular. Acetyl-CoA:carbon-dioxide ligase (ADP-forming) (EC 6.4.1.2), encoded by 508369_50.
- H(+) + CoA + 3-hydroxypropanoate <-> 3-hydroxypropanoyl-CoA(4-) + H2O in the intracellular. R03158 (EC 3.1.2.4), encoded by 511529_160.
- H2O + acryloyl-CoA(4-) <-> 3-hydroxypropanoyl-CoA(4-) in the intracellular. 3-Hydroxypropionyl-CoA hydro-lyase (EC 4.2.1.116, 4.2.1.17), encoded by 508153_130.
- H(+) + AMP + propionyl-CoA(4-) <-> CoA + propanoyl-AMP(1-) in the intracellular. Propionyladenylate:CoA propionyltransferase (EC 6.2.1.1, 6.2.1.17), encoded by 504427_110 or 509331_30.
- H(+) + ATP + propionate <-> diphosphate(3-) + propanoyl-AMP(1-) in the intracellular. ATP:propanoate adenylyltransferase (EC 2.8.3.1, 6.2.1.1, 6.2.1.17), encoded by 504427_110 or 509331_30.
- Electron-transferring flavoprotein + propionyl-CoA(4-) <-> a reduced electron-transfer flavoprotein + acryloyl-CoA(4-) in the intracellular. Propanoyl-CoA:(acceptor) 2,3-oxidoreductase (EC 1.3.8.7, 1.3.99.3), encoded by 509153_120 or 510303_290.
- ADP + phosphate + succinyl-CoA(5-) <-> CoA + succinate(2-) + ATP in the intracellular. Succinate:CoA ligase (ADP-forming) (EC 6.2.1.4, 6.2.1.5), encoded by 507681_20 or 507767_10 or 508479_340.
- H(+) + CoA + succinate(2-) + GTP <-> GDP(2-) + phosphate + succinyl-CoA(5-) in the intracellular. Succinate:CoA ligase (GDP-forming) (EC 6.2.1.4), encoded by 507681_20 or 507767_10 or 508479_340.

Subsystem: Propanoate metabolism